Phosphatidylethanolamine biosynthesis in Streptomyces kasugaensis

Class: Phospholipid metabolism. Proteins placed by automatic annotation (unreviewed entries).

Sub-pathway: phosphatidylethanolamine from CDP-diacylglycerol
Step 2 of 2: phosphatidylserine decarboxylase (EC 4.1.1.65). Genes: psd (EYS09_15845, A0A4V2JIN2)
  a 1,2-diacyl-sn-glycero-3-phospho-L-serine + H(+) = a 1,2-diacyl-sn-glycero-3-phosphoethanolamine + CO2 [RHEA:20828]
